Organism: Plectosphaerella cucumerina. Proteins placed by automatic annotation (unreviewed entries).

Member: molybdopterin-synthase adenylyltransferase (EC 2.7.7.80); molybdopterin synthase sulfurtransferase (EC 2.8.1.11). Genes: uba4 (B0T11DRAFT_276954, A0A8K0X798)
  [molybdopterin-synthase sulfur-carrier protein]-C-terminal Gly-Gly + ATP + H(+) = [molybdopterin-synthase sulfur-carrier protein]-C-terminal Gly-Gly-AMP + diphosphate [RHEA:43616]
  [molybdopterin-synthase sulfur-carrier protein]-C-terminal Gly-Gly-AMP + S-sulfanyl-L-cysteinyl-[cysteine desulfurase] + AH2 = [molybdopterin-synthase sulfur-carrier protein]-C-terminal-Gly-aminoethanethioate + L-cysteinyl-[cysteine desulfurase] + A + AMP + 2 H(+) [RHEA:48612]
Member: tRNA carboxymethyluridine synthase (EC 2.3.1.311). Genes: B0T11DRAFT_298565 (A0A8K0X418)
  uridine(34) in tRNA + acetyl-CoA + S-adenosyl-L-methionine + H2O = 5-(carboxymethyl)uridine(34) in tRNA + 5'-deoxyadenosine + L-methionine + CoA + 2 H(+) [RHEA:61020]
Other members. Genes: B0T11DRAFT_281893 (A0A8K0TEA3), NCS2 (B0T11DRAFT_288025, A0A8K0TEQ9), B0T11DRAFT_105261 (A0A8K0THI9), B0T11DRAFT_282056 (A0A8K0TKC9), B0T11DRAFT_342664 (A0A8K0WYF5), NCS6 (B0T11DRAFT_231363, A0A8K0WZV2), URM1 (B0T11DRAFT_90979, A0A8K0X5R3), B0T11DRAFT_237613 (A0A8K0X649)

Pathway: 5-methoxycarbonylmethyl-2-thiouridine-tRNA biosynthesis (trna modification) in Plectosphaerella cucumerina.
